Sulfur metabolism in Streptococcus gordonii str Challis substr CH1
Subsystem of AGORA2 Streptococcus gordonii str Challis substr CH1, a genome-scale metabolic model of Streptococcus gordonii str Challis substr CH1, version 2.01. It holds 3 reactions and 3 genes.

- H+ + NADPH + Oxidized thioredoxin ⇌ NADP+ + Reduced thioredoxin in the cytosol. Thioredoxin reductase (EC 1.8.1.9), encoded by g.1638.peg.743 or g.1638.peg.1862.
- 2 Reduced glutathione + thiosulfate(2-) ⇌ Oxidized glutathione + Hydrogen sulfide + Sulfite in the cytosol. Thiosulfate thiol sulfurtransferase, encoded by g.1638.peg.546.
- 5 H+ + 3 NADPH + Sulfite → 3 H2O + Hydrogen sulfide + 3 NADP+ in the cytosol. sulfite reductase (NADPH2) (EC 1.8.1.2), no gene assigned.

Genes: g.1638.peg.743, g.1638.peg.1862, g.1638.peg.546